Apobr
Organism: Mus musculus (translated from human by orthology)
Identifier: Q8VBT6
Protein name: Apolipoprotein B receptor

Regulation collected from pathway and interaction resources:
- Signalling regulators without a cited paper, each acts on Apobr: Apob [CellChatDB, CellPhoneDB]
- Ppara (Peroxisome proliferator-activated receptor alpha) represses transcription of Apobr [RegNetwork, TRED, TRRUST, DoRothEA confidence A; PMID 12700342]